One subsystem of AGORA2 Morganella morganii FDAARGOS 172, a genome-scale metabolic model of Morganella morganii FDAARGOS 172, version 2.01: 9 reactions and 13 genes.
Reactions are grouped by the subsystem they have in other AGORA2 strains.

reaction | equation | compartment | EC | gene rule | PMID
Alanine Racemase | L-alanine <=> D-alanine | cytoplasm | 5.1.1.1 | Morganella_morganii_FDAARGOS_172__.RAST.CDS.3594 or Morganella_morganii_FDAARGOS_172__.RAST.CDS.1518 | -
D-alanine--D-alanine ligase (EC 6.3.2.4) | 2 D-alanine + ATP => ADP + D-Alanyl-D-alanine + proton + hydrogenphosphate | cytoplasm | 6.3.2.4 | - | -
D-Amino acid dehydrogenase | D-alanine + Flavin adenine dinucleotide oxidized + Water => Flavin adenine dinucleotide reduced + Ammonium + Pyruvate | cytoplasm | 1.4.99.1 | Morganella_morganii_FDAARGOS_172__.RAST.CDS.1519 | -
Argininosuccinate Lyase | N(omega)-(L-Arginino)succinate <=> L-arginine + Fumarate | cytoplasm | 4.3.2.1 | Morganella_morganii_FDAARGOS_172__.RAST.CDS.3442 | -
Argininosuccinate Synthase | L-aspartate + ATP + L-citrulline => AMP + N(omega)-(L-Arginino)succinate + proton + Diphosphate | cytoplasm | 6.3.4.5 | Morganella_morganii_FDAARGOS_172__.RAST.CDS.3441 | -
asparagine synthetase | L-aspartate + ATP + Ammonium => AMP + L-asparagine + proton + Diphosphate | cytoplasm | 6.3.1.1 | Morganella_morganii_FDAARGOS_172__.RAST.CDS.3281 | -
L-Asparagine Amidohydrolase / Cyanoamino Acid Metabolism / Nitrogen Metabolism Ec:3.5.1.1 Ec:3.5.1.38 | L-asparagine + Water => L-aspartate + Ammonium | cytoplasm | 3.5.1.38 | Morganella_morganii_FDAARGOS_172__.RAST.CDS.75 | -
L-aspartase | L-aspartate => Fumarate + Ammonium | cytoplasm | 4.3.1.1 | Morganella_morganii_FDAARGOS_172__.RAST.CDS.100 or Morganella_morganii_FDAARGOS_172__.RAST.CDS.2780 | -
Aspartate Transaminase | 2-Oxoglutarate + L-aspartate <=> L-glutamate + Oxaloacetate | cytoplasm | 2.6.1.1 | Morganella_morganii_FDAARGOS_172__.RAST.CDS.612 or Morganella_morganii_FDAARGOS_172__.RAST.CDS.2913 or Morganella_morganii_FDAARGOS_172__.RAST.CDS.1309 or Morganella_morganii_FDAARGOS_172__.RAST.CDS.2265 | -

Subsystem: Alanine and aspartate metabolism